# Staphylococcus aureus subsp. aureus USA300_SUR1

Carbohydrate-active enzymes of this genome, by CAZy family (locus or protein name [GenBank protein]).
Taxonomy ID: 46170
Lineage: cellular organisms; Bacteria; Bacillati; Bacillota; Bacilli; Caryophanales; Staphylococcaceae; Staphylococcus; Staphylococcus aureus
Glycoside Hydrolases (GH) in 15 proteins; GlycosylTransferases (GT) in 22 proteins; Polysaccharide Lyases (PL) in 1 proteins; Carbohydrate Esterases (CE) in 2 proteins; Carbohydrate-Binding Modules (CBM) in 6 proteins

GH1 (2): LG33_12330 [APW51785.1]; LG33_01400 [APW49725.1]
GH13 (2): LG33_02410 [APW49922.1]; LG33_08110 [APW51016.1]
GH32 (1): LG33_11435 [APW51625.1]
GH73 (5): LG33_09415 [APW51274.1]; LG33_09845 [APW51354.1]; LG33_12955 [APW51908.1]; LG33_05240 [APW50458.1]; LG33_14845 [APW52279.1]
GH170 (1): LG33_01025 [APW49650.1]
GHnc (4): LG33_07755 [APW50948.1]; LG33_11780 [APW51686.1]; LG33_11050 [APW51551.1]; LG33_14410 [APW52195.1]
GT2 (5): LG33_01360 [APW49717.1]; LG33_03445 [APW50107.1]; LG33_14380 [APW52189.1]; LG33_03785 [APW50175.1]; LG33_14955 [APW52301.1]
GT4 (8): LG33_00875 [APW49620.1]; LG33_02985 [APW50019.1]; LG33_05150 [APW50440.1]; LG33_02980 [APW50018.1]; LG33_07500 [APW50899.1]; LG33_14865 [APW52283.1]; LG33_00710 [APW49589.1]; LG33_00860 [APW49617.1]
GT8 (1): LG33_14860 [APW52282.1]
GT26 (1): LG33_03425 [APW50103.1]
GT28 (2): LG33_05035 [APW50420.1]; LG33_07280 [APW50857.1]
GT51 (3): LG33_10600 [APW51462.1]; LG33_09240 [APW51240.1]; LG33_07460 [APW50891.1]
GT119 (2): LG33_05560 [APW50521.1]; LG33_11710 [APW51672.1]
PL8 (1): LG33_12410 [APW51799.1]
CE4 (1): LG33_14965 [APW52303.1]
CE9 (1): LG33_03770 [APW50172.1]
CBM50 (4): LG33_00605 [APW49568.1]; LG33_06290 [APW50665.1]; LG33_07630 [APW50925.1]; LG33_04075 [APW50233.1]
CBM50+CBM50 (1): LG33_03575 [APW50133.1]
CBM50+CBM50+CBM50 (1): LG33_02355 [APW49912.1]